A KEGG organism pathway
Organism: Cucurbita moschata (crookneck pumpkin) (Eukaryotes > Plants > Eudicots > Cucumber family)
Genes are placed on KEGG's reference pathway by orthology. The organism may not use every step.

## Reaction sequence 1
(1) L-Glutamate => 4-Aminobutanoate. L-Glutamate <=> 4-Aminobutanoate + CO2 (R00261, EC 4.1.1.15). Catalysed by glutamate decarboxylase: 111430884, 111444770, 111445320, 111445635, 111452411, 111457631, 111463243.
(2) 4-Aminobutanoate <=> Succinate semialdehyde. 4-Aminobutanoate + Pyruvate <=> Succinate semialdehyde + L-Alanine (R10178, EC 2.6.1.96). Catalysed by 4-aminobutyrate---pyruvate transaminase: 111437539, 111437540, 111437541, 111437542, 111437544, 111442867, 111445807, 111447381.
(3) Succinate semialdehyde => Succinate. Succinate semialdehyde + NAD+ + H2O <=> Succinate + NADH + H+ (R00713, EC 1.2.1.24). Catalysed by succinate-semialdehyde dehydrogenase, mitochondrial: 111448470, 111451231.

## Further reactions
* Acetyl-CoA <=> Acetoacetyl-CoA. 2 Acetyl-CoA <=> CoA + Acetoacetyl-CoA (R00238, EC 2.3.1.9). Catalysed by acetyl-CoA C-acetyltransferase: 111434253, 111435217, 111455027.
* (S)-3-Hydroxy-3-methylglutaryl-CoA => Acetoacetate + Acetyl-CoA. (S)-3-Hydroxy-3-methylglutaryl-CoA <=> Acetyl-CoA + Acetoacetate (R01360, EC 4.1.3.4). Catalysed by hydroxymethylglutaryl-CoA lyase: 111449124.
* Butanoic acid => Butanoyl-CoA. ATP + Butanoic acid + CoA <=> AMP + Diphosphate + Butanoyl-CoA (R01176, EC 6.2.1.2). Catalysed by acetate/butyrate---CoA ligase: 111441765, 111457941.
* Crotonoyl-CoA <=> (S)-3-Hydroxybutanoyl-CoA. (S)-3-Hydroxybutanoyl-CoA <=> Crotonoyl-CoA + H2O (R03026, EC 4.2.1.17). Catalysed by enoyl-CoA hydratase: 111460389.
* (S)-3-Hydroxybutanoyl-CoA <=> Acetoacetyl-CoA. (S)-3-Hydroxybutanoyl-CoA + NADP+ <=> Acetoacetyl-CoA + NADPH + H+ (R01976, EC 1.1.1.157). Catalysed by 3-hydroxybutyryl-CoA dehydrogenase: 111430610.
* 4-Hydroxybutanoic acid <=> Succinate semialdehyde. 4-Hydroxybutanoic acid + NADP+ <=> Succinate semialdehyde + H+ + NADPH (R09281, EC 1.1.1.-). Catalysed by glyoxylate/succinic semialdehyde reductase: 111452302, 111452303, 111458053.

This pathway is Butanoate metabolism - Cucurbita moschata (crookneck pumpkin).
KEGG pathway cmos00650
Class: Metabolism > Carbohydrate metabolism

## Modules complete in this genome
* GABA (gamma-Aminobutyrate) shunt (M00027)
